N(7)-methylguanine-tRNA biosynthesis in Anaerorhabdus furcosa

Class: tRNA modification. Proteins placed by automatic annotation (unreviewed entries).

Member: tRNA (guanine(46)-N(7))-methyltransferase (EC 2.1.1.33). Genes: trmB (SAMN02745191_1897, A0A1T4P7N3)
  guanosine(46) in tRNA + S-adenosyl-L-methionine = N(7)-methylguanosine(46) in tRNA + S-adenosyl-L-homocysteine [RHEA:42708]
